Menaquinone biosynthesis in Rhodococcus (subgen. Prescottella) agglutinans

Class: Quinol/quinone metabolism. Proteins placed by automatic annotation (unreviewed entries).

Sub-pathway: menaquinol from 1,4-dihydroxy-2-naphthoate
Step 1 of 2: 1,4-dihydroxy-2-naphthoate polyprenyltransferase (EC 2.5.1.74). Genes: menA (EGT67_08185, A0A3S3AK33)
  an all-trans-polyprenyl diphosphate + 1,4-dihydroxy-2-naphthoate + H(+) = a 2-demethylmenaquinol + CO2 + diphosphate [RHEA:26478]
Step 2 of 2: demethylmenaquinone methyltransferase (EC 2.1.1.163). Genes: menG (EGT67_08330, A0A3S3BFL4)
  a 2-demethylmenaquinol + S-adenosyl-L-methionine = a menaquinol + S-adenosyl-L-homocysteine + H(+) [RHEA:42640]

Not placed at a step:
Member: o-succinylbenzoate synthase (EC 4.2.1.113). Genes: menC (EGT67_08295, A0A438BGT1)
  (1R,6R)-6-hydroxy-2-succinyl-cyclohexa-2,4-diene-1-carboxylate = 2-succinylbenzoate + H2O [RHEA:10196]
Member: 2-succinyl-5-enolpyruvyl-6-hydroxy-3-cyclohexene-1-carboxylic-acid synthase (EC 2.2.1.9). Genes: menD (EGT67_08315, A0A438BH19)
  isochorismate + 2-oxoglutarate + H(+) = 5-enolpyruvoyl-6-hydroxy-2-succinyl-cyclohex-3-ene-1-carboxylate + CO2 [RHEA:25593]
Member: 1,4-dihydroxy-2-naphthoyl-CoA synthase (EC 4.1.3.36). Genes: menB (EGT67_08285, A0A438BGZ9)
  2-succinylbenzoyl-CoA + H(+) = 1,4-dihydroxy-2-naphthoyl-CoA + H2O [RHEA:26562]
